Organism: Megasphaera micronuciformis F0359. Proteins placed by automatic annotation (unreviewed entries).

Member: fructose-bisphosphatase (EC 3.1.3.11). Genes: fbp (HMPREF9429_00277, E2ZA19)
  beta-D-fructose 1,6-bisphosphate + H2O = beta-D-fructose 6-phosphate + phosphate [RHEA:11064]
Member: pyruvate, water dikinase (EC 2.7.9.2). Genes: ppsA (HMPREF9429_00423, E2ZAG6)
  pyruvate + ATP + H2O = phosphoenolpyruvate + AMP + phosphate + 2 H(+) [RHEA:11364]
Member: triose-phosphate isomerase (EC 5.3.1.1). Genes: tpiA (HMPREF9429_01827, E2ZEC5)
  D-glyceraldehyde 3-phosphate = dihydroxyacetone phosphate [RHEA:18585]
Member: L-serine ammonia-lyase (EC 4.3.1.17). Genes: sdaAB (HMPREF9429_00790, E2ZBG3)
  L-serine = pyruvate + NH4(+) [RHEA:19169]

Pathway: gluconeogenesis (carbohydrate biosynthesis) in Megasphaera micronuciformis F0359.
